sucrose biosynthesis I (from photosynthesis)

Organism: Oryza meridionalis
Source: OmeridionalisCyc enzyme list, placed on PMN pathways by enzyme name (computationally predicted pathway/genome database)

Identifier: SUCSYN-PWY
Synonyms: sucrose biosynthesis I (from Calvin cycle intermediates); sucrose biosynthesis I
Pathway class: Sucrose Biosynthesis
Sub-pathways: UDP-α-D-glucose biosynthesis I
Linked pathways: glycerone phosphate -> Calvin-Benson-Bassham cycle; 3-phospho-D-glycerate -> Calvin-Benson-Bassham cycle
Expected taxonomic range: Cyanobacteriota; Viridiplantae
Evidence in the reference record: experimental
References: PMID 21253566, 15012202

Summary (from the reference record of this pathway):
Triose phosphate, the product of photosynthetic carbon fixation, is transported from the chloroplast into the cytoplasm. In the cytoplasm, it is transformed to hexose phosphate by enzymes of the gluconeogenesis pathway. These hexoses are used in sucrose biosynthesis in the cytoplasm. Sucrose is thus the principal product of carbon fixation during photosynthesis. It is the form in which most fixed organic carbon is translocated from photosynthetic tissue to non-photosynthetic organs. Sucrose provides substrates for storage glycosides such as starch and fructans. Storage glycosides including sucrose are mobilized and utilized during seed germination and plant growth. The last step of sucrose biosynthesis involves the enzymatic reaction of either sucrose-6-phosphate phosphorylase, or sucrose synthase. The latter one was speculated not to be the case in vivo. Under most physiological conditions, sucrose synthase is usually assigned a role in sucrose cleavage rather than its synthesis.

Reaction steps:
1. 3-phospho-D-glycerate + ATP <=> 3-phospho-D-glyceroyl phosphate + ADP (EC 2.7.2.3; PHOSGLYPHOS-RXN)
   enzyme: phosphoglycerate kinase, encoded by OMERI05G19410, OMERI06G24440, OMERI01G30840, OMERI10G08480, OMERI02G06140
2. H+ + 3-phospho-D-glyceroyl phosphate + NADH <=> D-glyceraldehyde 3-phosphate + phosphate + NAD+ (EC 1.2.1.12; GAPOXNPHOSPHN-RXN)
   enzyme: glyceraldehyde-3-phosphate dehydrogenase, encoded by OMERI03G02200, OMERI06G24310, OMERI02G22590, OMERI08G01740, OMERI04G13220, OMERI04G14010
3. glycerone phosphate + D-glyceraldehyde 3-phosphate <=> β-D-fructofuranose 1,6-bisphosphate (EC 4.1.2.13; F16ALDOLASE-RXN)
   enzyme: fructose-bisphosphate aldolase, encoded by OMERI12G02400, OMERI08G01600, OMERI01G00670, OMERI01G38010, OMERI10G02870, OMERI11G03960, OMERI05G13750
4. β-D-fructofuranose 1,6-bisphosphate + H2O => β-D-fructofuranose 6-phosphate + phosphate (EC 3.1.3.11; F16BDEPHOS-RXN; location: periplasm (sensu Gram-negative Bacteria), cytosol)
   enzyme: fructose-1,6-bisphosphatase, encoded by OMERI06G23800, OMERI03G11110, OMERI05G15550
5. β-D-fructofuranose 6-phosphate <=> α-D-glucose 6-phosphate (EC 5.3.1.9; PGLUCISOM-RXN)
   enzyme: glucose-6-phosphate isomerase, encoded by OMERI06G11480, OMERI06G24040, OMERI03G33150, OMERI09G10340
[UDP-α-D-glucose biosynthesis I]
6. D-glucopyranose 6-phosphate <=> α-D-glucopyranose 1-phosphate (EC 5.4.2.2; PHOSPHOGLUCMUT-RXN)
   enzyme: phosphoglucomutase, encoded by OMERI06G16280, OMERI07G10090, OMERI03G28380, OMERI10G03690
7. α-D-glucopyranose 1-phosphate + UTP + H+ <=> UDP-α-D-glucose + diphosphate (EC 2.7.7.64, 2.7.7.9; GLUC1PURIDYLTRANS-RXN)
   no enzyme is linked to this step in the database
8. UDP-α-D-glucose + β-D-fructofuranose 6-phosphate => sucrose 6F-phosphate + UDP + H+ (EC 2.4.1.14; SUCROSE-PHOSPHATE-SYNTHASE-RXN)
   enzyme: sucrose phosphate synthase, encoded by OMERI02G07270, OMERI11G13850, OMERI06G22440, OMERI07G14250, OMERI08G08560, OMERI11G06490, OMERI11G06500
   follows step 4
9. sucrose 6F-phosphate + H2O => sucrose + phosphate (EC 3.1.3.24; SUCROSE-PHOSPHATASE-RXN)
   enzyme: sucrose phosphate phosphatase, encoded by OMERI01G14680, OMERI05G02970, OMERI05G03430, OMERI02G04240

Genes (40): OMERI05G19410, OMERI06G24440, OMERI01G30840, OMERI10G08480, OMERI02G06140, OMERI03G02200, OMERI06G24310, OMERI02G22590, OMERI08G01740, OMERI04G13220, OMERI04G14010, OMERI12G02400, OMERI08G01600, OMERI01G00670, OMERI01G38010, OMERI10G02870, OMERI11G03960, OMERI05G13750, OMERI06G23800, OMERI03G11110, OMERI05G15550, OMERI06G11480, OMERI06G24040, OMERI03G33150, OMERI09G10340, OMERI06G16280, OMERI07G10090, OMERI03G28380, OMERI10G03690, OMERI02G07270, OMERI11G13850, OMERI06G22440, OMERI07G14250, OMERI08G08560, OMERI11G06490, OMERI11G06500, OMERI01G14680, OMERI05G02970, OMERI05G03430, OMERI02G04240
